L-leucine biosynthesis in Pseudooceanicola nitratireducens

Class: Amino-acid biosynthesis. Proteins placed by automatic annotation (unreviewed entries).

Sub-pathway: L-leucine from 3-methyl-2-oxobutanoate
Step 1 of 4: 2-isopropylmalate synthase (EC 2.3.3.13). Genes: leuA (SAMN05421762_1144, A0A1I1JZ23)
  3-methyl-2-oxobutanoate + acetyl-CoA + H2O = (2S)-2-isopropylmalate + CoA + H(+) [RHEA:21524]
Step 2 of 4: 3-isopropylmalate dehydratase (EC 4.2.1.33). Genes: leuC (SAMN05421762_3246, A0A1I1NZ45), leuD (SAMN05421762_3245, A0A1I1NZF2)
  (2R,3S)-3-isopropylmalate = (2S)-2-isopropylmalate [RHEA:32287]
Step 3 of 4: 3-isopropylmalate dehydrogenase (EC 1.1.1.85). Genes: leuB (SAMN05421762_3240, A0A1I1P581)
  (2R,3S)-3-isopropylmalate + NAD(+) = 4-methyl-2-oxopentanoate + CO2 + NADH [RHEA:32271]
Step 4 of 4: branched-chain-amino-acid transaminase (EC 2.6.1.42). Genes: ilvE (SAMN05421762_0329, A0A1I1HPX9)
  L-leucine + 2-oxoglutarate = 4-methyl-2-oxopentanoate + L-glutamate [RHEA:18321]
  L-isoleucine + 2-oxoglutarate = (S)-3-methyl-2-oxopentanoate + L-glutamate [RHEA:24801]
  L-valine + 2-oxoglutarate = 3-methyl-2-oxobutanoate + L-glutamate [RHEA:24813]
